One subsystem of Path2Models BMID000000140951, a genome-scale metabolic model of Lodderomyces elongisporus (strain ATCC 11503 / CBS 2605 / JCM 1781 / NBRC 1676 / NRRL YB-4239): 1 reaction and 3 genes.
The model assigns no subsystems; reactions are grouped by the KEGG pathway of their KEGG reaction, so a group may be only a fragment of its pathway. Arrows are two-way because the pipeline did not curate directions.

- H(+) + beta-D-glucose 6-phosphate(2-) + ADP ⇌ ATP + D-glucopyranose in the intracellular. ATP:D-glucose 6-phosphotransferase (EC 2.7.1.1, 2.7.1.2), encoded by LELG_03126 or LELG_03305 or LELG_03676.

Genes: LELG_03126, LELG_03305, LELG_03676

Subsystem: Butirosin and neomycin biosynthesis